Murein Biosynthesis in Pseudanabaena biceps PCC 7429
Subsystem of EMBL GEMs Pseudanabaena biceps PCC 7429, a genome-scale metabolic model of Pseudanabaena biceps PCC 7429. It holds 12 reactions and 3 genes.
The model file names no subsystems; reactions are grouped by the subsystem or pathway that their identifiers have in BiGG, VMH, KEGG or MetaCyc, so a group may be only a fragment of its pathway.

1. Murein D,D-carboxypeptidase (murein5p3p) (periplasm) (MDDCP5pp), EC 3.4.16.4
   H2O + Two linked disacharide pentapeptide and tripeptide murein units (uncrosslinked, middle of chain) → D-Alanine + Two linked disacharide tetrapeptide and tripeptide murein units (uncrosslinked, middle of chain)  (periplasm)
   Genes: WP_009629008.1

2. Murein L,D-carboxypeptidase (murein4p3p) (periplasm) (MLDCP2Bpp), EC 3.4.17.13
   H2O + Two linked disacharide tetrapeptide and tripeptide murein units (uncrosslinked, middle of chain) → D-Alanine + Two linked disacharide tripeptide murein units (uncrosslinked, middle of chain)  (periplasm)

3. Murein polymerizing transglycosylase (MPTG)
   2 Undecaprenyl-diphospho-N-acetylmuramoyl-(N-acetylglucosamine)-L-ala-D-glu-meso-2,6-diaminopimeloyl-D-ala-D-ala [cytosol] → 2 H+ [cytosol] + 2 Undecaprenyl diphosphate [cytosol] + Two linked disacharide pentapeptide murein units (uncrosslinked, middle of chain) [periplasm]
   Genes: WP_009626882.1

4. Murein crosslinking transpeptidase 1A:(A2pm->D-ala) (periplasm) (MCTP1App)
   Two linked disacharide pentapeptide murein units (uncrosslinked, middle of chain) → D-Alanine + Two disacharide linked murein units, pentapeptide crosslinked tetrapeptide (A2pm->D-ala) (middle of chain)  (periplasm)
   Genes: WP_009625174.1

5. Murein D,D-carboxypeptidase (murein5px4p) (periplasm) (MDDCP1pp), EC 3.4.16.4
   H2O + Two disacharide linked murein units, pentapeptide crosslinked tetrapeptide (A2pm->D-ala) (middle of chain) → D-Alanine + Two disacharide linked murein units, tetrapeptide corsslinked tetrapeptide (A2pm->D-ala) (middle of chain)  (periplasm)
   Genes: WP_009629008.1

6. Murein crosslinking transpeptidase 1B:(A2pm->A2pm) (periplasm) (MCTP1Bpp)
   Two linked disacharide pentapeptide murein units (uncrosslinked, middle of chain) → D-Alanyl-D-alanine + Two disacharide linked murein units, pentapeptide corsslinked tripeptide (A2pm->A2pm) (middle of chain)  (periplasm)
   Genes: WP_009625174.1

7. Murein D,D-carboxypeptidase (murein5p5p) (periplasm) (MDDCP3pp), EC 3.4.16.4
   H2O + Two linked disacharide pentapeptide murein units (uncrosslinked, middle of chain) → D-Alanine + Two linked disacharide pentapeptide and tetrapeptide murein units (uncrosslinked, middle of chain)  (periplasm)
   Genes: WP_009629008.1

8. Murein D,D-carboxypeptidase (murein5p4p) (periplasm) (MDDCP4pp), EC 3.4.16.4
   H2O + Two linked disacharide pentapeptide and tetrapeptide murein units (uncrosslinked, middle of chain) → D-Alanine + Two linked disacharide tetrapeptide murein units (uncrosslinked, middle of chain)  (periplasm)
   Genes: WP_009629008.1

9. Murein L,D-carboxypeptidase (murein4p4p) (periplasm) (MLDCP1Bpp), EC 3.4.17.13
   H2O + Two linked disacharide tetrapeptide murein units (uncrosslinked, middle of chain) → D-Alanine + Two linked disacharide tetrapeptide and tripeptide murein units (uncrosslinked, middle of chain)  (periplasm)

10. Murein polymerizing transglycosylase 2 (three linked units) (MPTG2)
   Undecaprenyl-diphospho-N-acetylmuramoyl-(N-acetylglucosamine)-L-ala-D-glu-meso-2,6-diaminopimeloyl-D-ala-D-ala [cytosol] + Two linked disacharide pentapeptide murein units (uncrosslinked, middle of chain) [periplasm] → H+ [cytosol] + Undecaprenyl diphosphate [cytosol] + Three linked disacharide pentapeptide murein units (uncrosslinked, middle of chain) [periplasm]

11. Murein crosslinking transpeptidase 1A:(A2pm->D-ala) (periplasm) (MCTP2App)
   Three linked disacharide pentapeptide murein units (uncrosslinked, middle of chain) → 2 D-Alanine + Three disacharide linked murein units (pentapeptide crosslinked tetrapeptide (A2pm->D-ala) tetrapeptide corsslinked tetrapeptide (A2pm->D-ala)) (middle of chain)  (periplasm)
   Genes: WP_009625174.1

12. Murein D,D-carboxypeptidase (murein5px4px4p) (periplasm) (MDDCP2pp), EC 3.4.16.4
   H2O + Three disacharide linked murein units (pentapeptide crosslinked tetrapeptide (A2pm->D-ala) tetrapeptide corsslinked tetrapeptide (A2pm->D-ala)) (middle of chain) → D-Alanine + Three disacharide linked murein units (tetrapeptide crosslinked tetrapeptide (A2pm->D-ala) & tetrapeptide corsslinked tetrapeptide (A2pm->D-ala)) (middle of chain)  (periplasm)
   Genes: WP_009629008.1

Genes: WP_009625174.1, WP_009629008.1, WP_009626882.1